Peptidoglycan biosynthesis in Marinobacter nitratireducens

Class: Cell wall biogenesis. Proteins placed by automatic annotation (unreviewed entries).

Member: D-alanine--D-alanine ligase (EC 6.3.2.4). Genes: ddl (D777_02383, A0A072NDS5)
  2 D-alanine + ATP = D-alanyl-D-alanine + ADP + phosphate + H(+) [RHEA:11224]
Member: UDP-N-acetylmuramate dehydrogenase (EC 1.3.1.98). Genes: murB (D777_00798, A0A072N3B3)
  UDP-N-acetyl-alpha-D-muramate + NADP(+) = UDP-N-acetyl-3-O-(1-carboxyvinyl)-alpha-D-glucosamine + NADPH + H(+) [RHEA:12248]
Member: glutamate racemase (EC 5.1.1.3). Genes: murI (D777_02199, A0A072N0J6)
  L-glutamate = D-glutamate [RHEA:12813]
Member: UDP-N-acetylmuramoyl-L-alanine--D-glutamate ligase (EC 6.3.2.9). Genes: murD (D777_02387, A0A072N0N8)
  UDP-N-acetyl-alpha-D-muramoyl-L-alanine + D-glutamate + ATP = UDP-N-acetyl-alpha-D-muramoyl-L-alanyl-D-glutamate + ADP + phosphate + H(+) [RHEA:16429]
Member: UDP-N-acetylglucosamine 1-carboxyvinyltransferase (EC 2.5.1.7). Genes: murA (D777_01951, A0A072N336)
  phosphoenolpyruvate + UDP-N-acetyl-alpha-D-glucosamine = UDP-N-acetyl-3-O-(1-carboxyvinyl)-alpha-D-glucosamine + phosphate [RHEA:18681]
Member: UDP-N-acetylmuramate--L-alanine ligase (EC 6.3.2.8). Genes: murC (D777_02384, A0A072N151)
  UDP-N-acetyl-alpha-D-muramate + L-alanine + ATP = UDP-N-acetyl-alpha-D-muramoyl-L-alanine + ADP + phosphate + H(+) [RHEA:23372]
Member: UDP-N-acetylmuramoyl-L-alanyl-D-glutamate--2,6-diaminopimelate ligase (EC 6.3.2.13). Genes: murE (D777_02390, A0A072N203)
  UDP-N-acetyl-alpha-D-muramoyl-L-alanyl-D-glutamate + meso-2,6-diaminopimelate + ATP = UDP-N-acetyl-alpha-D-muramoyl-L-alanyl-gamma-D-glutamyl-meso-2,6-diaminopimelate + ADP + phosphate + H(+) [RHEA:23676]
Member: peptidoglycan glycosyltransferase (EC 2.4.99.28). Genes: D777_03504 (A0A072N045), mrdB (D777_02344, A0A072N118), mtgA (D777_01675, A0A072N1D4), ftsW (D777_02386, A0A072N2S0), D777_00250 (A0A072N9N1)
  [GlcNAc-(1->4)-Mur2Ac(oyl-L-Ala-gamma-D-Glu-L-Lys-D-Ala-D-Ala)](n)-di-trans,octa-cis-undecaprenyl diphosphate + beta-D-GlcNAc-(1->4)-Mur2Ac(oyl-L-Ala-gamma-D-Glu-L-Lys-D-Ala-D-Ala)-di-trans,octa-cis-undecaprenyl diphosphate = [GlcNAc-(1->4)-Mur2Ac(oyl-L-Ala-gamma-D-Glu-L-Lys-D-Ala-D-Ala)](n+1)-di-trans,octa-cis-undecaprenyl diphosphate + di-trans,octa-cis-undecaprenyl diphosphate + H(+) [RHEA:23708]
Member: UDP-N-acetylmuramoyl-tripeptide--D-alanyl-D-alanine ligase (EC 6.3.2.10). Genes: murF (D777_02389, A0A072N155)
  D-alanyl-D-alanine + UDP-N-acetyl-alpha-D-muramoyl-L-alanyl-gamma-D-glutamyl-meso-2,6-diaminopimelate + ATP = UDP-N-acetyl-alpha-D-muramoyl-L-alanyl-gamma-D-glutamyl-meso-2,6-diaminopimeloyl-D-alanyl-D-alanine + ADP + phosphate + H(+) [RHEA:28374]
Member: phospho-N-acetylmuramoyl-pentapeptide-transferase (EC 2.7.8.13). Genes: mraY (D777_02388, A0A072NDS9)
  UDP-N-acetyl-alpha-D-muramoyl-L-alanyl-gamma-D-glutamyl-meso-2,6-diaminopimeloyl-D-alanyl-D-alanine + di-trans,octa-cis-undecaprenyl phosphate = di-trans,octa-cis-undecaprenyl diphospho-N-acetyl-alpha-D-muramoyl-L-alanyl-D-glutamyl-meso-2,6-diaminopimeloyl-D-alanyl-D-alanine + UMP [RHEA:28386]
Member: undecaprenyldiphospho-muramoylpentapeptide beta-N-acetylglucosaminyltransferase (EC 2.4.1.227). Genes: murG (D777_02385, A0A072N1Z8)
  di-trans,octa-cis-undecaprenyl diphospho-N-acetyl-alpha-D-muramoyl-L-alanyl-D-glutamyl-meso-2,6-diaminopimeloyl-D-alanyl-D-alanine + UDP-N-acetyl-alpha-D-glucosamine = di-trans,octa-cis-undecaprenyl diphospho-[N-acetyl-alpha-D-glucosaminyl-(1->4)]-N-acetyl-alpha-D-muramoyl-L-alanyl-D-glutamyl-meso-2,6-diaminopimeloyl-D-alanyl-D-alanine + UDP + H(+) [RHEA:31227]
Other members. Genes: murJ (D777_00216, A0A072MWS8), D777_03053 (A0A072MY01), D777_03058 (A0A072MY06), D777_02342 (A0A072N0K1), D777_01625 (A0A072N191), mrdA (D777_02345, A0A072N1W1), D777_00618 (A0A072N2S2), ftsI (D777_02391, A0A072N2S4), D777_01624 (A0A072NDW3)
